Organism: Nicator chloris. Proteins placed by automatic annotation (unreviewed entries).

Sub-pathway: S-adenosylmethioninamine from S-adenosyl-L-methionine
Step 1 of 1: adenosylmethionine decarboxylase (EC 4.1.1.50). Genes: Amd1 (NICCHL_R06531, A0A852HR97)
  S-adenosyl-L-methionine + H(+) = S-adenosyl 3-(methylsulfanyl)propylamine + CO2 [RHEA:15981]

Pathway: S-adenosylmethioninamine biosynthesis (amine and polyamine biosynthesis) in Nicator chloris.
